CTP biosynthesis via salvage pathway in Caproiciproducens galactitolivorans

Class: Pyrimidine metabolism. Proteins placed by automatic annotation (unreviewed entries).

Sub-pathway: CTP from cytidine
Step 1 of 3: uridine/cytidine kinase (EC 2.7.1.48). Genes: udk_1 (CAGA_04270, A0A4Z0Y581)
  cytidine + ATP = CMP + ADP + H(+) [RHEA:24674]
  uridine + ATP = UMP + ADP + H(+) [RHEA:16825]
